S-adenosylmethioninamine biosynthesis in Pestalotiopsis fici W106-1

Class: Amine and polyamine biosynthesis. Proteins placed by automatic annotation (unreviewed entries).

Other members. Genes: PFICI_09642 (W3X1A8)
